Pathway: Ribosome biogenesis in eukaryotes - Thalassotalea nanhaiensis
KEGG pathway tnn03008
Organism: Thalassotalea nanhaiensis (Prokaryotes > Bacteria > other Gammaproteobacteria > Thalassotalea)
Derived from the reference map by orthology, which does not show that the pathway is active here.
Only part of this genome's gene assignments is listed here.
Class: Genetic Information Processing > Translation

[Genes]
rnc (RI845_04500): ribonuclease III [K03685; EC 3.1.26.3]
orn (RI845_18015): oligoribonuclease [K13288; EC 3.1.-.-]
